Ascorbate and aldarate metabolism - Mycobacterium intracellulare MOTT-02
KEGG pathway mit00053
Organism: Mycobacterium intracellulare MOTT-02 (Prokaryotes > Bacteria > Actinomycetota > Mycobacterium)
Derived from the reference map by orthology, which does not show that the pathway is active here.
Class: Metabolism > Carbohydrate metabolism

## UDP-GlcA/GalA biosynthesis, UDP-Glc => UDP-GlcA => UDP-GalA (module M00999, complete in this genome)
1. UDP-glucose => UDP-glucuronate. UDP-glucose + H2O + 2 NAD+ <=> UDP-glucuronate + 2 NADH + 2 H+ (R00286, EC 1.1.1.22). Catalysed by UDPglucose 6-dehydrogenase: OCO_47300.
2. UDP-glucuronate <=> UDP-D-galacturonate (R01385, EC 5.1.3.6). Catalysed by UDP-glucuronate 4-epimerase: OCO_07870.

## Further reactions
L-Galactose => L-Galactono-1,4-lactone. L-Galactose + NAD+ <=> L-Galactono-1,4-lactone + NADH + H+ (R07675, EC 1.1.1.122). Catalysed by D-threo-aldose 1-dehydrogenase: OCO_10100.
D-Glucuronolactone <=> D-Glucarate. D-Glucuronolactone + NAD+ + 2 H2O <=> D-Glucarate + NADH + H+ (R02957, EC 1.2.1.3). Catalysed by aldehyde dehydrogenase (NAD+): OCO_06050, OCO_08120, OCO_11800, OCO_12500, OCO_13440, OCO_14280, OCO_17100, OCO_19020, OCO_33880, OCO_38460, OCO_48670, OCO_49740, OCO_50310.
2,5-Dioxopentanoate <=> 2-Oxoglutarate. 2,5-Dioxopentanoate + NADP+ + H2O <=> 2-Oxoglutarate + NADPH + H+ (R00264, EC 1.2.1.3). Catalysed by aldehyde dehydrogenase (NAD+): OCO_06050, OCO_08120, OCO_11800, OCO_12500, OCO_13440, OCO_14280, OCO_17100, OCO_19020, OCO_33880, OCO_38460, OCO_48670, OCO_49740, OCO_50310.

## Compounds on the reference map, across all species
Pyruvate; 2-Oxoglutarate; UDP-glucose; Ascorbate; GDP-mannose; myo-Inositol; UDP-glucuronate; D-Glucuronate; D-Arabinose; D-Xylulose 5-phosphate; L-Arabinose; D-Galacturonate; 2,5-Dioxopentanoate; L-Arabinonate; D-Tagaturonate; UDP-D-galacturonate; 3-Dehydro-L-gulonate; D-Arabinono-1,4-lactone; 5-Dehydro-4-deoxy-D-glucarate; 2-Dehydro-3-deoxy-L-arabinonate; L-Gulonate; D-Glucarate; D-Arabinonate; D-Galactarate; L-Gulono-1,4-lactone; Monodehydroascorbate; L-Ribulose 5-phosphate; L-Arabinono-1,4-lactone; L-Galactono-1,4-lactone; 2-Hydroxy-3-oxopropanoate; Threonate; L-Galactose; GDP-L-galactose; D-Glucuronolactone; beta-D-Glucuronoside; 3-Dehydro-L-threonate; L-xylo-Hexulonolactone; L-Xylulose 5-phosphate; 2-Dehydro-3-deoxy-D-xylonate; 2-Dehydro-3-deoxy-D-glucarate; 1-Phospho-alpha-D-galacturonate; (4R,5S)-4,5,6-Trihydroxy-2,3-dioxohexanoate; D-Glucuronate 1-phosphate; L-Xylonate; L-Lyxonate; Dehydroascorbate; Dehydro-D-arabinono-1,4-lactone; 3-Dehydro-L-gulonate 6-phosphate; L-Gulose; L-Gulose 1-phosphate; GDP-L-gulose; beta-L-Galactose 1-phosphate; L-Galactonate; L-Ascorbate 6-phosphate; D-Galactaro-1,5-lactone; D-Galactaro-1,4-lactone; L-Galactono-1,5-lactone

## Modules complete in this genome
UDP-GlcA/GalA biosynthesis, UDP-Glc => UDP-GlcA => UDP-GalA (M00999)

## Related pathways
Citrate cycle (TCA cycle); Pentose and glucuronate interconversions; Fructose and mannose metabolism; Amino sugar and nucleotide sugar metabolism; Glyoxylate and dicarboxylate metabolism
